Organism: Vibrio furnissii. Proteins placed by automatic annotation (unreviewed entries).

Sub-pathway: FAD from FMN
Step 1 of 1: FAD synthase (EC 2.7.7.2); riboflavin kinase (EC 2.7.1.26). Genes: AMR76_15875 (A0A0Q2MAH8)
  FMN + ATP + H(+) = FAD + diphosphate [RHEA:17237]
  riboflavin + ATP = FMN + ADP + H(+) [RHEA:14357]

Pathway: FAD biosynthesis (cofactor biosynthesis) in Vibrio furnissii.
